L-lysine biosynthesis via DAP pathway in Devosia crocina

Class: Amino-acid biosynthesis. Proteins placed by automatic annotation (unreviewed entries).

Sub-pathway: (S)-tetrahydrodipicolinate from L-aspartate
Step 1 of 4: aspartate kinase (EC 2.7.2.4). Genes: SAMN05216456_2666 (A0A1I7NQH6)
  L-aspartate + ATP = 4-phospho-L-aspartate + ADP [RHEA:23776]
Step 2 of 4: aspartate-semialdehyde dehydrogenase (EC 1.2.1.11). Genes: asd (SAMN05216456_2920, A0A1I7NRZ1)
  L-aspartate 4-semialdehyde + phosphate + NADP(+) = 4-phospho-L-aspartate + NADPH + H(+) [RHEA:24284]
Step 3 of 4: 4-hydroxy-tetrahydrodipicolinate synthase (EC 4.3.3.7). Genes: dapA (SAMN05216456_2048, A0A1I7NK19)
  L-aspartate 4-semialdehyde + pyruvate = (2S,4S)-4-hydroxy-2,3,4,5-tetrahydrodipicolinate + H2O + H(+) [RHEA:34171]
Step 4 of 4: 4-hydroxy-tetrahydrodipicolinate reductase (EC 1.17.1.8). Genes: dapB (SAMN05216456_3063, A0A1I7NSS3)
  (S)-2,3,4,5-tetrahydrodipicolinate + NAD(+) + H2O = (2S,4S)-4-hydroxy-2,3,4,5-tetrahydrodipicolinate + NADH + H(+) [RHEA:35323]
  (S)-2,3,4,5-tetrahydrodipicolinate + NADP(+) + H2O = (2S,4S)-4-hydroxy-2,3,4,5-tetrahydrodipicolinate + NADPH + H(+) [RHEA:35331]

Sub-pathway: LL-2,6-diaminopimelate from (S)-tetrahydrodipicolinate (succinylase route)
Step 1 of 3: 2,3,4,5-tetrahydropyridine-2,6-dicarboxylate N-succinyltransferase (EC 2.3.1.117). Genes: dapD (SAMN05216456_2527, A0A1I7NPF2)
  (S)-2,3,4,5-tetrahydrodipicolinate + succinyl-CoA + H2O = (S)-2-succinylamino-6-oxoheptanedioate + CoA [RHEA:17325]
Step 3 of 3: succinyl-diaminopimelate desuccinylase (EC 3.5.1.18). Genes: dapE (SAMN05216456_2526, A0A1I7NPP0)
  N-succinyl-(2S,6S)-2,6-diaminopimelate + H2O = (2S,6S)-2,6-diaminopimelate + succinate [RHEA:22608]

Sub-pathway: DL-2,6-diaminopimelate from LL-2,6-diaminopimelate
Step 1 of 1: diaminopimelate epimerase (EC 5.1.1.7). Genes: dapF (SAMN05216456_2960, A0A1I7NS53)
  (2S,6S)-2,6-diaminopimelate = meso-2,6-diaminopimelate [RHEA:15393]

Sub-pathway: L-lysine from DL-2,6-diaminopimelate
Step 1 of 1: diaminopimelate decarboxylase (EC 4.1.1.20). Genes: lysA (SAMN05216456_2722, A0A1I7NR36)
  meso-2,6-diaminopimelate + H(+) = L-lysine + CO2 [RHEA:15101]
